A KEGG organism pathway
Organism: Delftia tsuruhatensis (Prokaryotes > Bacteria > Betaproteobacteria > Delftia)
The steps and any description are KEGG's general ones. This genome's genes are matched to them by orthology.

Reactions
- Anthranilate => Anthraniloyl-CoA. ATP + Anthranilate + CoA <=> AMP + Diphosphate + Anthraniloyl-CoA (R00982, EC 6.2.1.32). Catalysed by 2-aminobenzoate-CoA ligase: BI380_01285.
- Anthraniloyl-CoA => 2-Amino-5-oxocyclohex-1-enecarbonyl-CoA. Anthraniloyl-CoA + Oxygen + 2 NADH + 2 H+ <=> 2-Amino-5-oxocyclohex-1-enecarbonyl-CoA + H2O + 2 NAD+ (R03998, EC 1.14.13.40). Catalysed by anthraniloyl-CoA monooxygenase: BI380_01265.
- Anthraniloyl-CoA => 2-Amino-5-oxocyclohex-1-enecarbonyl-CoA. Anthraniloyl-CoA + Oxygen + 2 NADPH + 2 H+ <=> 2-Amino-5-oxocyclohex-1-enecarbonyl-CoA + H2O + 2 NADP+ (R03999, EC 1.14.13.40). Catalysed by anthraniloyl-CoA monooxygenase: BI380_01265.
- Benzoate => Benzoyl-CoA. ATP + Benzoate + CoA <=> AMP + Diphosphate + Benzoyl-CoA (R01422, EC 6.2.1.25). Catalysed by benzoate-CoA ligase: BI380_22110.
- Vanillate => 3,4-Dihydroxybenzoate. Vanillate + Oxygen + NADH + H+ <=> 3,4-Dihydroxybenzoate + NAD+ + H2O + Formaldehyde (R05274, EC 1.14.13.82). Catalysed by vanillate monooxygenase: BI380_17925; vanillate monooxygenase ferredoxin subunit: BI380_17905.
- 3,4-Dihydroxybenzoate => 4-Carboxy-2-hydroxymuconate semialdehyde. 3,4-Dihydroxybenzoate + Oxygen <=> 4-Carboxy-2-hydroxymuconate semialdehyde (R01632, EC 1.13.11.8). Catalysed by protocatechuate 4,5-dioxygenase, alpha chain: BI380_05120, BI380_01390, BI380_20115; protocatechuate 4,5-dioxygenase, beta chain: BI380_20120, BI380_05115, BI380_01395.
- 4-Hydroxybenzaldehyde => 4-Hydroxybenzoate. 4-Hydroxybenzaldehyde + NAD+ + H2O <=> 4-Hydroxybenzoate + NADH + H+ (R01293, EC 1.2.1.28). Catalysed by benzaldehyde dehydrogenase (NAD): BI380_29800.
- 4-Hydroxyphenylglyoxylate => 4-Hydroxybenzaldehyde. 4-Hydroxyphenylglyoxylate <=> 4-Hydroxybenzaldehyde + CO2 (R02672, EC 4.1.1.7). Catalysed by benzoylformate decarboxylase: BI380_16645.
- alpha-Oxo-benzeneacetic acid => Benzaldehyde. alpha-Oxo-benzeneacetic acid <=> Benzaldehyde + CO2 (R01764, EC 4.1.1.7). Catalysed by benzoylformate decarboxylase: BI380_16645.
- Benzaldehyde => Benzoate. Benzaldehyde + NAD+ + H2O <=> Benzoate + NADH + H+ (R01419, EC 1.2.1.28). Catalysed by benzaldehyde dehydrogenase (NAD): BI380_29800.
- Crotonoyl-CoA => (S)-3-Hydroxybutanoyl-CoA. (S)-3-Hydroxybutanoyl-CoA <=> Crotonoyl-CoA + H2O (R03026, EC 4.2.1.17). Catalysed by enoyl-CoA hydratase: BI380_16785.
- Thiobenzamide => Thiobenzamide S-oxide. Thiobenzamide + Oxygen + NADPH + H+ <=> Thiobenzamide S-oxide + NADP+ + H2O (R07836, EC 1.14.13.-). Catalysed by monooxygenase: BI380_08855, BI380_08885.
- Thiobenzamide S-oxide => Thiobenzamide S,S-dioxide. Thiobenzamide S-oxide + NADPH + H+ + Oxygen <=> Thiobenzamide S,S-dioxide + NADP+ + H2O (R07837, EC 1.14.13.-). Catalysed by monooxygenase: BI380_08855, BI380_08885.
- Benzamide => Benzoate. Benzamide + H2O <=> Benzoate + Ammonia (R05590, EC 3.5.1.4). Catalysed by amidase: BI380_28645, amiE (BI380_04405), BI380_09560.
- 3-O-Methylgallate => 2-Pyrone-4,6-dicarboxylate. 3-O-Methylgallate + Oxygen <=> 2-Pyrone-4,6-dicarboxylate + Methanol (R04280, EC 1.13.11.8). Catalysed by protocatechuate 4,5-dioxygenase, alpha chain: BI380_05120, BI380_01390, BI380_20115; protocatechuate 4,5-dioxygenase, beta chain: BI380_20120, BI380_05115, BI380_01395.
- 2-Pyrone-4,6-dicarboxylate => (1E)-4-Oxobut-1-ene-1,2,4-tricarboxylate. 2-Pyrone-4,6-dicarboxylate + H2O <=> (1E)-4-Oxobut-1-ene-1,2,4-tricarboxylate (R04277, EC 3.1.1.57). Catalysed by 2-pyrone-4,6-dicarboxylate lactonase: BI380_01385, BI380_07820.
- Gallate => (1E)-4-Oxobut-1-ene-1,2,4-tricarboxylate. Gallate + Oxygen <=> (1E)-4-Oxobut-1-ene-1,2,4-tricarboxylate (R09565, EC 1.13.11.8). Catalysed by protocatechuate 4,5-dioxygenase, alpha chain: BI380_05120, BI380_01390, BI380_20115; protocatechuate 4,5-dioxygenase, beta chain: BI380_20120, BI380_05115, BI380_01395.
- 3-O-Methylgallate => 4-Carboxy-2-hydroxy-6-methoxy-6-oxohexa-2,4-dienoate. 3-O-Methylgallate + Oxygen <=> 4-Carboxy-2-hydroxy-6-methoxy-6-oxohexa-2,4-dienoate (R09272, EC 1.13.11.8). Catalysed by protocatechuate 4,5-dioxygenase, alpha chain: BI380_05120, BI380_01390, BI380_20115; protocatechuate 4,5-dioxygenase, beta chain: BI380_20120, BI380_05115, BI380_01395.
- 2-Hydroxy-2-hydropyrone-4,6-dicarboxylate + NAD+ <=> 2-Pyrone-4,6-dicarboxylate + NADH + H+ (R04278, EC 1.1.1.312). Catalysed by 2-hydroxy-4-carboxymuconate semialdehyde hemiacetal dehydrogenase: BI380_01400.
- 2-Hydroxy-2-hydropyrone-4,6-dicarboxylate + NADP+ <=> 2-Pyrone-4,6-dicarboxylate + NADPH + H+ (R04279, EC 1.1.1.312). Catalysed by 2-hydroxy-4-carboxymuconate semialdehyde hemiacetal dehydrogenase: BI380_01400.

This pathway is Aminobenzoate degradation - Delftia tsuruhatensis.
KEGG pathway dts00627
Class: Metabolism > Xenobiotics biodegradation and metabolism
